DNA replication in Fluviispira sanaruensis

Class: Genetic information processing. Proteins placed by automatic annotation (unreviewed entries).

Member: ribonucleoside-diphosphate reductase (EC 1.17.4.1). Genes: JCM31447_16140 (A0A4P2VK84), JCM31447_16130 (A0A4P2VMP9)
  a 2'-deoxyribonucleoside 5'-diphosphate + [thioredoxin]-disulfide + H2O = a ribonucleoside 5'-diphosphate + [thioredoxin]-dithiol [RHEA:23252]
